Lipopolysaccharide biosynthesis in Pseudosulfitobacter pseudonitzschiae

Class: Bacterial outer membrane biogenesis. Proteins placed by automatic annotation (unreviewed entries).

Member: 3-deoxy-8-phosphooctulonate synthase (EC 2.5.1.55). Genes: kdsA (SUH3_17780, A0A073J0J9), kdsA (SULPSESMR1_00434, A0A221JX07)
  D-arabinose 5-phosphate + phosphoenolpyruvate + H2O = 3-deoxy-alpha-D-manno-2-octulosonate-8-phosphate + phosphate [RHEA:14053]
